Organism: Pseudomonas helleri. Proteins placed by automatic annotation (unreviewed entries).

Sub-pathway: L-homoserine from L-aspartate
Step 1 of 3: aspartate kinase (EC 2.7.2.4). Genes: GHO30_12845 (A0A0J6M499)
  L-aspartate + ATP = 4-phospho-L-aspartate + ADP [RHEA:23776]
Step 2 of 3: aspartate-semialdehyde dehydrogenase (EC 1.2.1.11). Genes: asd (GHO30_08155, A0A0J6IBH6)
  L-aspartate 4-semialdehyde + phosphate + NADP(+) = 4-phospho-L-aspartate + NADPH + H(+) [RHEA:24284]
Step 3 of 3: homoserine dehydrogenase (EC 1.1.1.3). Genes: GHO30_27235 (A0A6A7ZGW6)
  L-homoserine + NAD(+) = L-aspartate 4-semialdehyde + NADH + H(+) [RHEA:15757]

Sub-pathway: O-succinyl-L-homoserine from L-homoserine
Step 1 of 1: homoserine O-succinyltransferase (EC 2.3.1.46). Genes: metXS (GHO30_25555, A0A6A7YKR6)
  L-homoserine + succinyl-CoA = O-succinyl-L-homoserine + CoA [RHEA:22008]

Sub-pathway: L-homocysteine from O-succinyl-L-homoserine
Step 1 of 1. Genes: metZ (GHO30_08105, A0A6A7ZBB8)
  O-succinyl-L-homoserine + hydrogen sulfide = L-homocysteine + succinate [RHEA:27826]

Sub-pathway: L-methionine from L-homocysteine (MetH route)
Step 1 of 1: methionine synthase (EC 2.1.1.13). Genes: metH (GHO30_01460, A0A0J6JAS6)
  (6S)-5-methyl-5,6,7,8-tetrahydrofolate + L-homocysteine = (6S)-5,6,7,8-tetrahydrofolate + L-methionine [RHEA:11172]

Pathway: L-methionine biosynthesis via de novo pathway (amino-acid biosynthesis) in Pseudomonas helleri.
